EMBL GEMs Pedobacter arcticus A12: Valine, leucine, and isoleucine metabolism
Organism: Pedobacter arcticus A12
20 reactions and 16 genes.
The model file names no subsystems; reactions are grouped by the subsystem or pathway that their identifiers have in BiGG, VMH, KEGG or MetaCyc, so a group may be only a fragment of its pathway.

reaction | equation | compartment | EC | gene rule | PMID
3-hydroxyisobutyryl-CoA hydrolase | H2O + (S)-3-Hydroxyisobutyryl-CoA → CoA + H+ + 3-Hydroxy-2-methylpropanoate | cytosol | 3.1.2.4 | - | -
Acetolactate synthase | H+ + 2 Pyruvate → (S)-2-Acetolactate + CO2 | cytosol | 2.2.1.6 | WP_017259608.1 and WP_026063367.1 | -
Ketol-acid reductoisomerase (2,3-dihydroxy-3-methylbutanoate) | (R)-2,3-Dihydroxy-3-methylbutanoate + NADP+ ⇌ (S)-2-Acetolactate + H+ + NADPH | cytosol | 1.1.1.86 | WP_026063366.1 | -
Acyl CoA dehydrogenase  isobutyryl CoA | O2 + 2 Isobutyryl-CoA → 2 H2O + 2 2-Methylprop-2-enoyl-CoA | cytosol | 1.3.99.2 | WP_017257769.1 | -
Dihydroxy-acid dehydratase (2,3-dihydroxy-3-methylbutanoate) | (R)-2,3-Dihydroxy-3-methylbutanoate → 3-Methyl-2-oxobutanoate + H2O | cytosol | 4.2.1.9 | WP_017259205.1 or WP_017259611.1 | -
2-isopropylmalate synthase | 3-Methyl-2-oxobutanoate + Acetyl-CoA + H2O → 3-Carboxy-3-hydroxy-4-methylpentanoate + CoA + H+ | cytosol | 2.3.3.13 | WP_017259601.1 or WP_017259604.1 | -
2-isopropylmalate hydratase | 2-Isopropylmaleate + H2O ⇌ 3-Carboxy-3-hydroxy-4-methylpentanoate | cytosol | 4.2.1.33 | WP_026063365.1 or (WP_017259602.1 and WP_026063365.1) | -
Valine dehydrogenase | H2O + NAD+ + L-Valine ⇌ 3-Methyl-2-oxobutanoate + H+ + NADH + Ammonium | cytosol | 1.4.1.23, 1.4.1.9 | WP_017259443.1 | -
Valine transaminase | 2-Oxoglutarate + L-Valine ⇌ 3-Methyl-2-oxobutanoate + L-Glutamate | cytosol | 2.6.1.6 | WP_017259178.1 or WP_017259612.1 or WP_017260257.1 | -
Isoleucine transaminase | 2-Oxoglutarate + L-Isoleucine ⇌ (S)-3-Methyl-2-oxopentanoate + L-Glutamate | cytosol | 2.6.1.42 | WP_017259178.1 or WP_017259612.1 or WP_017260257.1 | -
Leucine transaminase | 2-Oxoglutarate + L-Leucine ⇌ 4-Methyl-2-oxopentanoate + L-Glutamate | cytosol | 2.6.1.67 | WP_017259178.1 or WP_017260257.1 | -
Leucine transaminase (irreversible) | 4-Methyl-2-oxopentanoate + L-Glutamate → 2-Oxoglutarate + L-Leucine | cytosol | 2.6.1.67 | WP_017259612.1 | -
L leucine dehydrogenase | H2O + L-Leucine + NAD+ ⇌ 4-Methyl-2-oxopentanoate + H+ + NADH + Ammonium | cytosol | 1.4.1.9 | WP_017259443.1 | -
3-isopropylmalate dehydrogenase | 3-Carboxy-2-hydroxy-4-methylpentanoate + NAD+ → 3-Carboxy-4-methyl-2-oxopentanoate + H+ + NADH | cytosol | 1.1.1.85 | WP_017259600.1 | -
2-Oxo-4-methyl-3-carboxypentanoate decarboxylation | 3-Carboxy-4-methyl-2-oxopentanoate + H+ → 4-Methyl-2-oxopentanoate + CO2 | cytosol | 1.1.1.85 | none (spontaneous) | -
3-isopropylmalate dehydratase | 3-Carboxy-2-hydroxy-4-methylpentanoate ⇌ 2-Isopropylmaleate + H2O | cytosol | 4.2.1.33 | WP_026063365.1 or (WP_017259602.1 and WP_026063365.1) | -
L-threonine deaminase | L-Threonine → 2-Oxobutanoate + Ammonium | cytosol | 4.3.1.19 | WP_017259246.1 | -
2-aceto-2-hydroxybutanoate synthase | 2-Oxobutanoate + H+ + Pyruvate → (S)-2-Aceto-2-hydroxybutanoate + CO2 | cytosol | 2.2.1.6 | WP_017259608.1 and WP_026063367.1 | -
Ketol-acid reductoisomerase (2-Acetolactate) | (S)-2-Aceto-2-hydroxybutanoate + H+ + NADPH ⇌ (R)-2,3-Dihydroxy-3-methylpentanoate + NADP+ | cytosol | 1.1.1.86 | WP_026063366.1 | -
Dihydroxy-acid dehydratase (2,3-dihydroxy-3-methylpentanoate) | (R)-2,3-Dihydroxy-3-methylpentanoate → (S)-3-Methyl-2-oxopentanoate + H2O | cytosol | 4.2.1.9 | WP_017259205.1 or WP_017259611.1 | -